Selenocysteinyl-tRNA(Sec) biosynthesis in Azonexus fungiphilus

Class: Aminoacyl-tRNA biosynthesis. Proteins placed by automatic annotation (unreviewed entries).

Sub-pathway: L-seryl-tRNA(Sec) from L-serine and tRNA(Sec)
Step 1 of 1: serine--tRNA ligase (EC 6.1.1.11). Genes: serS (DFR40_2583, A0A495VMV5)
  tRNA(Ser) + L-serine + ATP = L-seryl-tRNA(Ser) + AMP + diphosphate + H(+) [RHEA:12292]
  tRNA(Sec) + L-serine + ATP = L-seryl-tRNA(Sec) + AMP + diphosphate + H(+) [RHEA:42580]

Sub-pathway: selenocysteinyl-tRNA(Sec) from L-seryl-tRNA(Sec) (bacterial route)
Step 1 of 1: L-seryl-tRNA(Sec) selenium transferase (EC 2.9.1.1). Genes: selA (DFR40_2277, A0A495VNU3)
  L-seryl-tRNA(Sec) + selenophosphate + H(+) = L-selenocysteinyl-tRNA(Sec) + phosphate [RHEA:22728]
